Alanine and Aspartate Metabolism in Mycobacterium iranicum DSM 45541
Subsystem of EMBL GEMs Mycobacterium iranicum DSM 45541, a genome-scale metabolic model of Mycobacterium iranicum DSM 45541. It holds 6 reactions and 10 genes.
The model file names no subsystems; reactions are grouped by the subsystem or pathway that their identifiers have in BiGG, VMH, KEGG or MetaCyc, so a group may be only a fragment of its pathway.

reaction | equation | compartment | EC | gene rule | PMID
ALAR: Alanine racemase | L-Alanine ⇌ D-Alanine | cytosol | 5.1.1.1 | WP_085172850.1 | -
ALATA_L: L-alanine transaminase | 2-Oxoglutarate + L-Alanine ⇌ L-Glutamate + Pyruvate | cytosol | 2.6.1.2 | WP_085172380.1 | -
ASPTA: Aspartate transaminase | 2-Oxoglutarate + L-Aspartate ⇌ L-Glutamate + Oxaloacetate | cytosol | 2.6.1.1 | WP_036466343.1 or WP_085172380.1 or WP_085175183.1 or WP_085177566.1 | -
ASNN: L-asparaginase | L-Asparagine + H2O → L-Aspartate + Ammonium | cytosol | 3.5.1.38 | WP_085175670.1 | -
ASNS1: Asparagine synthase (glutamine-hydrolysing) | L-Aspartate + ATP + L-Glutamine + H2O → AMP + L-Asparagine + L-Glutamate + H+ + Diphosphate | cytosol | 6.3.5.4 | asnB or ACZ02S_RS10825 or WP_081660070.1 | -
ASPO1: L-aspartate oxidase | L-Aspartate + H2O + O2 → Hydrogen peroxide + Ammonium + Oxaloacetate | cytosol | 1.4.3.2 | WP_085175636.1 | -